# Chromatin organisation > post-translational histone modification > histone acetylation > NuA4 histone acetyltransferase complex > module shared with NuA4/SWR1 complexes > component ARP4

Organism: Lotus japonicus
Source: MapMan bin assignment (MapMan store resource 543)

Genes assigned to this bin (1):
- lotjagi2g1v0247800

Identifier: 12.3.2.1.5.1
Parent bin: Chromatin organisation > post-translational histone modification > histone acetylation > NuA4 histone acetyltransferase complex > module shared with NuA4/SWR1 complexes
